One subsystem of AGORA2 Lachnospiraceae nov ERR2221389, a genome-scale metabolic model of Lachnospiraceae nov ERR2221389, version 2.01: 8 reactions and 8 genes.
Reactions are grouped by the subsystem they have in other AGORA2 strains.

reaction | equation | compartment | EC | gene rule | PMID
acetyl-CoA C-acyltransferase (butanoyl-CoA) (r) | Acetyl-CoA + Butanoyl-CoA ⇌ 3-Oxohexanoyl-CoA + Coenzyme A | cytoplasm | 2.3.1.16 | ERR2221389.contigs.RAST.CDS.2071 or ERR2221389.contigs.RAST.CDS.396 or ERR2221389.contigs.RAST.CDS.1775 or ERR2221389.contigs.RAST.CDS.2072 or ERR2221389.contigs.RAST.CDS.2485 or ERR2221389.contigs.RAST.CDS.1775 or ERR2221389.contigs.RAST.CDS.396 or ERR2221389.contigs.RAST.CDS.2485 | -
acetyl-CoA C-acyltransferase (hexanoyl-CoA) (r) | Acetyl-CoA + Hexanoyl-CoA (n-C6:0CoA) ⇌ 3-Oxooctanoyl-CoA + Coenzyme A | cytoplasm | 2.3.1.16 | ERR2221389.contigs.RAST.CDS.2071 or ERR2221389.contigs.RAST.CDS.1775 or ERR2221389.contigs.RAST.CDS.396 or ERR2221389.contigs.RAST.CDS.2072 or ERR2221389.contigs.RAST.CDS.2485 | -
acetyl-CoA C-acyltransferase (octanoyl-CoA) (r) | Acetyl-CoA + Octanoyl-CoA (n-C8:0CoA) ⇌ 3-Oxodecanoyl-CoA + Coenzyme A | cytoplasm | 2.3.1.16 | ERR2221389.contigs.RAST.CDS.396 or ERR2221389.contigs.RAST.CDS.1775 or ERR2221389.contigs.RAST.CDS.2071 or ERR2221389.contigs.RAST.CDS.2485 or ERR2221389.contigs.RAST.CDS.2072 | -
acetyl-CoA C-acyltransferase (decanoyl-CoA) (r) | Acetyl-CoA + Decanoyl-CoA (n-C10:0CoA) ⇌ 3-Oxododecanoyl-CoA + Coenzyme A | cytoplasm | 2.3.1.16 | ERR2221389.contigs.RAST.CDS.2485 or ERR2221389.contigs.RAST.CDS.2072 or ERR2221389.contigs.RAST.CDS.1775 or ERR2221389.contigs.RAST.CDS.396 or ERR2221389.contigs.RAST.CDS.2071 | -
acetyl-CoA C-acyltransferase (dodecanoyl-CoA) (r) | Acetyl-CoA + Dodecanoyl-CoA (n-C12:0CoA) ⇌ 3-Oxotetradecanoyl-CoA + Coenzyme A | cytoplasm | 2.3.1.16 | ERR2221389.contigs.RAST.CDS.2485 or ERR2221389.contigs.RAST.CDS.2072 or ERR2221389.contigs.RAST.CDS.396 or ERR2221389.contigs.RAST.CDS.1775 or ERR2221389.contigs.RAST.CDS.2071 | -
acetyl-CoA C-acyltransferase (tetradecanoyl-CoA) (r) | Acetyl-CoA + Tetradecanoyl-CoA (n-C14:0CoA) ⇌ 3-oxopalmitoyl-CoA(4-) + Coenzyme A | cytoplasm | 2.3.1.16 | ERR2221389.contigs.RAST.CDS.2485 or ERR2221389.contigs.RAST.CDS.2072 or ERR2221389.contigs.RAST.CDS.1775 or ERR2221389.contigs.RAST.CDS.396 or ERR2221389.contigs.RAST.CDS.2071 | -
Acetyl Coenzyme A Acp Transacylase | acyl carrier protein + Acetyl-CoA ⇌ Acetyl-ACP + Coenzyme A | cytoplasm | 2.3.1.38 | ERR2221389.contigs.RAST.CDS.2750 and ERR2221389.contigs.RAST.CDS.816 | -
Malonyl Coenzyme A-Acp Transacylase | acyl carrier protein + Malonyl-CoA ⇌ Coenzyme A + Malonyl-[acyl-carrier protein] | cytoplasm | 2.3.1.85 | ERR2221389.contigs.RAST.CDS.2752 | -

Subsystem: Fatty acid oxidation